Virion - Ebolavirus, Lyssavirus and Morbillivirus - Vespula pensylvanica (western yellowjacket)
KEGG pathway vps03265
Organism: Vespula pensylvanica (western yellowjacket) (Eukaryotes > Animals > Insects > Hymenoptera)
Projected from a reference pathway through KEGG orthologs, so not all of it need apply to this organism.
Class: Genetic Information Processing > Information processing in viruses

Genes:
* Npc1a (122628228): NPC intracellular cholesterol transporter 1 isoform X1 [K12385]
* Fas2 (122633465): fasciclin-2 isoform X1 [K06491]
* 122634800: NPC intracellular cholesterol transporter 1 homolog 1b-like isoform X1 [K12385]
* 122638028: NPC1-like intracellular cholesterol transporter 1 isoform X1 [K12385]
